A KEGG organism pathway
Organism: Epinephelus lanceolatus (giant grouper) (Eukaryotes > Animals > Fishes > other Teleostei)
The steps and any description are KEGG's general ones. This genome's genes are matched to them by orthology.

Reaction sequence 1
Step 1: Palmitoyl-CoA => 3-Dehydrosphinganine. Palmitoyl-CoA + L-Serine <=> 3-Dehydrosphinganine + CoA + CO2 (R01281, EC 2.3.1.50). Catalysed by serine palmitoyltransferase: sptlc3 (117248805), 117266983, sptlc1 (117269655), sptlc2b (117270788).
Step 2: 3-Dehydrosphinganine => Sphinganine. Sphinganine + NADP+ <=> 3-Dehydrosphinganine + NADPH + H+ (R02978, EC 1.1.1.102). Catalysed by 3-dehydrosphinganine reductase: kdsr (117264039).
Step 3: Sphinganine => Dihydroceramide. Acyl-CoA + Sphinganine <=> CoA + Dihydroceramide (R06517, EC 2.3.1.291, 2.3.1.297, 2.3.1.298, 2.3.1.299). Catalysed by sphingoid base N-stearoyltransferase: cers1 (117253847); sphingoid base N-palmitoyltransferase: cers6 (117251840), cers5 (117257181), 117258080; very-long-chain ceramide synthase: 117271618; very-long-chain ceramide synthase / ultra-long-chain ceramide synthase: cers3a (117255921), cers3b (117261833).
Step 4: Dihydroceramide => N-Acylsphingosine. Dihydroceramide + 2 Ferrocytochrome b5 + Oxygen + 2 H+ <=> N-Acylsphingosine + 2 Ferricytochrome b5 + 2 H2O (R06519, EC 1.14.19.17). Catalysed by sphingolipid 4-desaturase/C4-monooxygenase: degs1 (117248731), degs2 (117266726).
Step 5: N-Acylsphingosine => Sphingosine. N-Acylsphingosine + H2O <=> Fatty acid + Sphingosine (R01494, EC 3.5.1.23). Catalysed by alkaline ceramidase: acer1 (117253615), acer2 (117255586); acid ceramidase: asah1b (117256061); neutral ceramidase: asah2 (117246735).

Reaction sequence 2
Step 1: N-Acylsphingosine => Glucosylceramide. UDP-glucose + N-Acylsphingosine <=> UDP + Glucosylceramide (R01497, EC 2.4.1.80). Catalysed by ceramide glucosyltransferase: ugcg (117269741).
Step 2: Glucosylceramide => Lactosylceramide. Glucosylceramide + UDP-alpha-D-galactose <=> Lactosylceramide + UDP (R03354, EC 2.4.1.274). Catalysed by beta-1,4-galactosyltransferase 6: b4galt6 (117253778); beta-1,4-galactosyltransferase 5: b4galt5 (117258398).

Reaction sequence 3
Step 1: Sphingosine => Sphingosine 1-phosphate. Sphingosine + ATP <=> Sphingosine 1-phosphate + ADP (R01926, EC 2.7.1.91). Catalysed by sphingosine kinase: sphk2 (117265927), sphk1 (117268127).
Step 2: Sphingosine 1-phosphate => Ethanolamine phosphate. Sphingosine 1-phosphate <=> Ethanolamine phosphate + Hexadecenal (R06516, EC 4.1.2.27). Catalysed by sphinganine-1-phosphate aldolase: sgpl1 (117248367).

Reaction sequence 4
Step 1: N-Acylsphingosine => Galactosylceramide. UDP-alpha-D-galactose + N-Acylsphingosine <=> UDP + Galactosylceramide (R01500, EC 2.4.1.47). Catalysed by ceramide galactosyltransferase: ugt8 (117255548).
Step 2: Galactosylceramide => Sulfatide. 3'-Phosphoadenylyl sulfate + Galactosylceramide <=> Adenosine 3',5'-bisphosphate + Sulfatide (R04017, EC 2.8.2.11). Catalysed by galactosylceramide sulfotransferase: gal3st1a (117252228), 117254717, gal3st1b (117269971).
Step 3: New starting compound: 1-Alkyl-2-acylglycerol => Galactosyl-1-alkyl-2-acylglycerol. 1-Alkyl-2-acylglycerol + UDP-alpha-D-galactose <=> Galactosyl-1-alkyl-2-acylglycerol + UDP (R10804, EC 2.4.1.47). Catalysed by ceramide galactosyltransferase: ugt8.
Step 4: Galactosyl-1-alkyl-2-acylglycerol => Seminolipid. 3'-Phosphoadenylyl sulfate + Galactosyl-1-alkyl-2-acylglycerol <=> Adenosine 3',5'-bisphosphate + Seminolipid (R10805, EC 2.8.2.11). Catalysed by galactosylceramide sulfotransferase: gal3st1a, 117254717, gal3st1b.

Further reactions
Dihydroceramide => Sphinganine. Dihydroceramide + H2O <=> Fatty acid + Sphinganine (R06518, EC 3.5.1.23). Catalysed by dihydroceramidase: acer3 (117267837); acid ceramidase: asah1b; neutral ceramidase: asah2.
Sphinganine => Sphinganine 1-phosphate. ATP + Sphinganine <=> ADP + Sphinganine 1-phosphate (R02976, EC 2.7.1.91). Catalysed by sphingosine kinase: sphk2, sphk1.
Sphinganine 1-phosphate => Ethanolamine phosphate. Sphinganine 1-phosphate <=> Ethanolamine phosphate + Hexadecanal (R02464, EC 4.1.2.27). Catalysed by sphinganine-1-phosphate aldolase: sgpl1.
Sphinganine 1-phosphate => Sphinganine. Sphinganine 1-phosphate + H2O <=> Sphinganine + Orthophosphate (R06520, EC 3.1.3.4). Catalysed by phospholipid phosphatase: 117251873, plpp2b (117254096), plpp3 (117254211), 117255053, plpp2a (117267528), ppap2d (117268905), plpp1a (117269630), 117272018; sphingosine-1-phosphate phosphatase 1: sgpp1b (117266618), 117271282; sphingosine-1-phosphate phosphotase 2: sgpp2 (117259546).
Phytoceramide => Phytosphingosine. Phytoceramide + H2O <=> Fatty acid + Phytosphingosine (R06528, EC 3.5.1.23). Catalysed by acid ceramidase: asah1b; neutral ceramidase: asah2.
N-Acylsphingosine => Ceramide 1-phosphate. ATP + N-Acylsphingosine <=> ADP + Ceramide 1-phosphate (R01495, EC 2.7.1.138). Catalysed by ceramide kinase: cerk (117248966), 117262176.
Ceramide 1-phosphate => N-Acylsphingosine. Ceramide 1-phosphate + H2O <=> N-Acylsphingosine + Orthophosphate (R06522, EC 3.1.3.4). Catalysed by phospholipid phosphatase: 117251873, plpp2b, plpp3, 117255053, plpp2a, ppap2d, plpp1a, 117272018; sphingosine-1-phosphate phosphatase 1: sgpp1b, 117271282; sphingosine-1-phosphate phosphotase 2: sgpp2.
Galactosylceramide => N-Acylsphingosine. Galactosylceramide + H2O <=> D-Galactose + N-Acylsphingosine (R03617, EC 3.2.1.46). Catalysed by galactosylceramidase: galcb (117267361).
Sphingomyelin => N-Acylsphingosine. Sphingomyelin + H2O <=> N-Acylsphingosine + Choline phosphate (R02541, EC 3.1.4.12). Catalysed by sphingomyelin phosphodiesterase: smpd1 (117246070); sphingomyelin phosphodiesterase 2: smpd2b (117256202); sphingomyelin phosphodiesterase 3: smpd3 (117261662), smpd5 (117265221); sphingomyelin phosphodiesterase 4: smpd4 (117256843).
N-Acylsphingosine => Ceramide phosphoethanolamine. Phosphatidylethanolamine + N-Acylsphingosine <=> Ceramide phosphoethanolamine + 1,2-Diacyl-sn-glycerol (R13541, EC 2.7.8.48). Catalysed by ceramide phosphoethanolamine synthase / phosphatidylethanolamine phospholipase C: samd8b (117247171), 117247866.
Digalactosylceramide => Galactosylceramide. Digalactosylceramide + H2O <=> Galactosylceramide + D-Galactose (R04019, EC 3.2.1.22). Catalysed by alpha-galactosidase: gla (117261455).
Sulfatide => Galactosylceramide. Sulfatide + H2O <=> Galactosylceramide + Sulfate (R04856, EC 3.1.6.8). Catalysed by arylsulfatase A: arsa (117262166).
Digalactosylceramide => Digalactosylceramide sulfate. 3'-Phosphoadenylyl sulfate + Digalactosylceramide <=> Adenosine 3',5'-bisphosphate + Digalactosylceramide sulfate (R05105, EC 2.8.2.11). Catalysed by galactosylceramide sulfotransferase: gal3st1a, 117254717, gal3st1b.
Sphingosine => N-Acylsphingosine. Acyl-CoA + Sphingosine <=> CoA + N-Acylsphingosine (R01496, EC 2.3.1.291, 2.3.1.297, 2.3.1.298, 2.3.1.299). Catalysed by sphingoid base N-stearoyltransferase: cers1; sphingoid base N-palmitoyltransferase: cers6, cers5, 117258080; very-long-chain ceramide synthase: 117271618; very-long-chain ceramide synthase / ultra-long-chain ceramide synthase: cers3a, cers3b.
Sphingosine => Psychosine. UDP-alpha-D-galactose + Sphingosine <=> UDP + Psychosine (R01928, EC 2.4.1.47). Catalysed by ceramide galactosyltransferase: ugt8.
Psychosine => Sphingosine. Psychosine + H2O <=> D-Galactose + Sphingosine (R13179, EC 3.2.1.46). Catalysed by galactosylceramidase: galcb.
Glucosylceramide => N-Acylsphingosine. Glucosylceramide + H2O <=> D-Glucose + N-Acylsphingosine (R01498, EC 3.2.1.45). Catalysed by glucosylceramidase: gba1 (117265450); non-lysosomal glucosylceramidase: gba2 (117246336).
Lactosylceramide => Glucosylceramide. Lactosylceramide + H2O <=> Glucosylceramide + D-Galactose (R03355, EC 3.2.1.23). Catalysed by beta-galactosidase: glb1 (117254759).
Lactosylceramide => Lactosylceramide sulfate. 3'-Phosphoadenylyl sulfate + Lactosylceramide <=> Adenosine 3',5'-bisphosphate + Lactosylceramide sulfate (R12960, EC 2.8.2.11). Catalysed by galactosylceramide sulfotransferase: gal3st1a, 117254717, gal3st1b.
Lactosylceramide sulfate => Lactosylceramide. Lactosylceramide sulfate + H2O <=> Lactosylceramide + Sulfate (R12961, EC 3.1.6.8). Catalysed by arylsulfatase A: arsa.
Lactosylceramide sulfate => Gangliotriaosylceramide-II3 sulfate. UDP-N-acetyl-D-galactosamine + Lactosylceramide sulfate <=> UDP + Gangliotriaosylceramide-II3 sulfate (R12962, EC 2.4.1.92). Catalysed by (N-Acetylneuraminyl)-galactosylglucosylceramide N-acetylgalactosaminyltransferase: b4galnt1b (117257558), b4galnt1a (117258938).
Gangliotriaosylceramide-II3 sulfate => Lactosylceramide sulfate. Gangliotriaosylceramide-II3 sulfate + H2O <=> Lactosylceramide sulfate + N-Acetyl-D-galactosamine (R12963, EC 3.2.1.52). Catalysed by hexosaminidase: hexa (117261717), hexb (117269703).
Sphingosine 1-phosphate => Sphingosine. Sphingosine 1-phosphate + H2O <=> Sphingosine + Orthophosphate (R06521, EC 3.1.3.4). Catalysed by phospholipid phosphatase: 117251873, plpp2b, plpp3, 117255053, plpp2a, ppap2d, plpp1a, 117272018; sphingosine-1-phosphate phosphatase 1: sgpp1b, 117271282; sphingosine-1-phosphate phosphotase 2: sgpp2.
GM4 => Galactosylceramide. Galactosylceramide + N-Acetylneuraminate <=> GM4 + H2O (R04018, EC 3.2.1.18). Catalysed by sialidase-2/3/4: 117255870, neu4 (117259664).
Globoside => alpha-D-Galactosyl-(1->4)-beta-D-galactosyl-(1->4)-beta-D-glucosyl-(1<->1)-ceramide. alpha-D-Galactosyl-(1->4)-beta-D-galactosyl-(1->4)-beta-D-glucosyl-(1<->1)-ceramide + N-Acetyl-D-galactosamine <=> Globoside + H2O (R04184, EC 3.2.1.52). Catalysed by hexosaminidase: hexa, hexb.
alpha-D-Galactosyl-(1->4)-beta-D-galactosyl-(1->4)-beta-D-glucosyl-(1<->1)-ceramide => Lactosylceramide. alpha-D-Galactosyl-(1->4)-beta-D-galactosyl-(1->4)-beta-D-glucosyl-(1<->1)-ceramide + H2O <=> D-Galactose + Lactosylceramide (R03618, EC 3.2.1.22). Catalysed by alpha-galactosidase: gla.
D-Galactosyl-N-acetyl-D-galactosaminyl-(N-acetylneuraminyl)-D-galactosyl-D-glucosylceramide => N-Acetyl-D-galactosaminyl-(N-acetylneuraminyl)-D-galactosyl-D-glucosylceramide. D-Galactosyl-N-acetyl-D-galactosaminyl-(N-acetylneuraminyl)-D-galactosyl-D-glucosylceramide + H2O <=> N-Acetyl-D-galactosaminyl-(N-acetylneuraminyl)-D-galactosyl-D-glucosylceramide + D-Galactose (R04633, EC 3.2.1.23). Catalysed by beta-galactosidase: glb1.
N-Acetyl-D-galactosaminyl-(N-acetylneuraminyl)-D-galactosyl-D-glucosylceramide => GM3. N-Acetyl-D-galactosaminyl-(N-acetylneuraminyl)-D-galactosyl-D-glucosylceramide + H2O <=> GM3 + N-Acetyl-D-galactosamine (R04586, EC 3.2.1.52). Catalysed by hexosaminidase: hexa, hexb.
GM3 => Lactosylceramide. Lactosylceramide + N-Acetylneuraminate <=> GM3 + H2O (R03491, EC 3.2.1.18). Catalysed by sialidase-2/3/4: 117255870, neu4.
GA1 => GA2. GA1 + H2O <=> GA2 + D-Galactose (R05112, EC 3.2.1.23). Catalysed by beta-galactosidase: glb1.
GA2 => Lactosylceramide. GA2 + H2O <=> Lactosylceramide + N-Acetyl-D-galactosamine (R03492, EC 3.2.1.52). Catalysed by hexosaminidase: hexa, hexb.
D-Glucosylsphingosine => Sphingosine. D-Glucosylsphingosine + H2O <=> D-Glucose + Sphingosine (R13178, EC 3.2.1.45). Catalysed by glucosylceramidase: gba1; non-lysosomal glucosylceramidase: gba2.

Other genes on the map
psap (117248290): prosaposin isoform X1 [K12382]
sftpbb (117252252): surfactant protein Bb [K12382]
sftpba (117269504): prosaposin isoform X1 [K12382]
gm2a (117260869): ganglioside GM2 activator [K12383]

This pathway is Sphingolipid metabolism - Epinephelus lanceolatus (giant grouper).
KEGG pathway ely00600
Class: Metabolism > Lipid metabolism

Modules complete in this genome
Lactosylceramide biosynthesis (M00066)
Sphingosine biosynthesis (M00099)
Sphingosine degradation (M00100)
Sulfoglycolipids biosynthesis, ceramide/1-alkyl-2-acylglycerol => sulfatide/seminolipid (M00067)
Ceramide biosynthesis (M00094)
